# RNA biosynthesis > RNA polymerase II-dependent transcription > transcription termination > R-loop removal > type-1A topoisomerase (TOP3b)

Organism: Cenchrus purpureus
Source: MapMan bin assignment (PLAZA 5.0)

Genes assigned to this bin (3):
- GWHGAORA007673
- GWHGAORA048017
- GWHGAORA048156

Identifier: 15.3.6.2.3
Parent bin: RNA biosynthesis > RNA polymerase II-dependent transcription > transcription termination > R-loop removal
